Organism: Bradyrhizobium sacchari. Proteins placed by automatic annotation (unreviewed entries).

Sub-pathway: N(2)-acetyl-L-ornithine from L-glutamate
Step 1 of 4: amino-acid N-acetyltransferase (EC 2.3.1.1); glutamate N-acetyltransferase (EC 2.3.1.35). Genes: argJ (FBZ95_11075, A0A560JD72)
  L-glutamate + acetyl-CoA = N-acetyl-L-glutamate + CoA + H(+) [RHEA:24292]
  N(2)-acetyl-L-ornithine + L-glutamate = N-acetyl-L-glutamate + L-ornithine [RHEA:15349]
Step 2 of 4: acetylglutamate kinase (EC 2.7.2.8). Genes: argB (FBZ95_102374, A0A560KCT9)
  N-acetyl-L-glutamate + ATP = N-acetyl-L-glutamyl 5-phosphate + ADP [RHEA:14629]
Step 3 of 4: N-acetyl-gamma-glutamyl-phosphate reductase (EC 1.2.1.38). Genes: argC (FBZ95_101412, A0A560KL26)
  N-acetyl-L-glutamate 5-semialdehyde + phosphate + NADP(+) = N-acetyl-L-glutamyl 5-phosphate + NADPH + H(+) [RHEA:21588]
Step 4 of 4: acetylornithine transaminase (EC 2.6.1.11). Genes: argD (FBZ95_102467, A0A560KDK4), argD (FBZ95_10188, A0A560KK47)
  N(2)-acetyl-L-ornithine + 2-oxoglutarate = N-acetyl-L-glutamate 5-semialdehyde + L-glutamate [RHEA:18049]

Sub-pathway: carbamoyl phosphate from bicarbonate
Step 1 of 1: carbamoyl-phosphate synthase (glutamine-hydrolyzing) (EC 6.3.5.5). Genes: carA (FBZ95_10577, A0A560JSA2)
  hydrogencarbonate + L-glutamine + 2 ATP + H2O = carbamoyl phosphate + L-glutamate + 2 ADP + phosphate + 2 H(+) [RHEA:18633]
  L-glutamine + H2O = L-glutamate + NH4(+) [RHEA:15889]
Step 1 of 1: carbamoyl-phosphate synthase (glutamine-hydrolyzing) (EC 6.3.5.5); carbamoyl-phosphate synthase (ammonia) (EC 6.3.4.16). Genes: carB (FBZ95_10571, A0A560JRR6)
  hydrogencarbonate + L-glutamine + 2 ATP + H2O = carbamoyl phosphate + L-glutamate + 2 ADP + phosphate + 2 H(+) [RHEA:18633]
  hydrogencarbonate + NH4(+) + 2 ATP = carbamoyl phosphate + 2 ADP + phosphate + 2 H(+) [RHEA:18029]

Sub-pathway: L-arginine from L-ornithine and carbamoyl phosphate
Step 2 of 3: argininosuccinate synthase (EC 6.3.4.5). Genes: FBZ95_1021027 (A0A560KFE8)
  L-citrulline + L-aspartate + ATP = 2-(N(omega)-L-arginino)succinate + AMP + diphosphate + H(+) [RHEA:10932]
Step 3 of 3: argininosuccinate lyase (EC 4.3.2.1). Genes: argH (FBZ95_104777, A0A560JZS6)
  2-(N(omega)-L-arginino)succinate = fumarate + L-arginine [RHEA:24020]

Pathway: L-arginine biosynthesis (amino-acid biosynthesis) in Bradyrhizobium sacchari.
